MapMan bin: Cellular respiration > oxidative phosphorylation > NADH dehydrogenase complex > non-core modules > component NduFS6
Species: Eragrostis curvula
Database: MapMan bin assignment (PLAZA 5.0)
Identifier: 2.4.1.4.5
Parent bin: Cellular respiration > oxidative phosphorylation > NADH dehydrogenase complex > non-core modules

Genes assigned to this bin (1):
- EJB05_09362
